Pathway: C5-Branched dibasic acid metabolism - Robertmurraya phoenicis
KEGG pathway rpho00660
Organism: Robertmurraya phoenicis (Prokaryotes > Bacteria > Bacilli > Robertmurraya)
Projected from a reference pathway through KEGG orthologs, so not all of it need apply to this organism.
Only part of this genome's gene assignments is listed here.
Class: Metabolism > Carbohydrate metabolism

Reactions:
  Itaconate <=> Itaconyl-CoA. ATP + Itaconate + CoA <=> ADP + Orthophosphate + Itaconyl-CoA (R02404, EC 6.2.1.5). Catalysed by succinyl-CoA synthetase alpha subunit: sucD (AA0X71_14455); succinyl-CoA synthetase beta subunit: sucC (AA0X71_14460).
